Organism: Anthoceros agrestis
Source: MapMan bin assignment (PLAZA 5.0)

Nitrate system (1):
AagrBONN_evm.TU.Sc2ySwM_117.433

Nitrate (3):
AagrBONN_evm.TU.Sc2ySwM_117.307, AagrBONN_evm.TU.Sc2ySwM_117.432, AagrBONN_evm.TU.Sc2ySwM_344.5248

Ammonium (2):
AagrBONN_evm.TU.Sc2ySwM_117.1450, AagrBONN_evm.TU.Sc2ySwM_344.3239

Glutamate deamination (3):
AagrBONN_evm.TU.Sc2ySwM_344.1187, AagrBONN_evm.TU.Sc2ySwM_344.1829, AagrBONN_evm.TU.Sc2ySwM_362.2881

Aspartate aminotransferase (2):
AagrBONN_evm.TU.Sc2ySwM_117.2830, AagrBONN_evm.TU.Sc2ySwM_362.291

MapMan bin: Nutrient uptake > nitrogen assimilation
Identifier: 25.1
Parent bin: Nutrient uptake
Child terms with annotated genes: Nutrient uptake > nitrogen assimilation > nitrate uptake system (1); Nutrient uptake > nitrogen assimilation > nitrate assimilation (3); Nutrient uptake > nitrogen assimilation > ammonium assimilation (2); Nutrient uptake > nitrogen assimilation > glutamate deamination (3); Nutrient uptake > nitrogen assimilation > aspartate aminotransferase (2)
